EMBL GEMs Microtetraspora glauca NRRL B 3735: Glycine and Serine Metabolism
Organism: Microtetraspora glauca NRRL B 3735
10 reactions and 16 genes.
The model file names no subsystems; reactions are grouped by the subsystem or pathway that their identifiers have in BiGG, VMH, KEGG or MetaCyc, so a group may be only a fragment of its pathway.

reaction | equation | compartment | EC | gene rule | PMID
D-serine dehydrogenase | Nicotinamide adenine dinucleotide phosphate + D-Serine <-> 2-Aminomalonate semialdehyde + H+ + Nicotinamide adenine dinucleotide phosphate - reduced | cytosol | - | WP_030495160.1 | -
L-serine dehydrogenase | Nicotinamide adenine dinucleotide phosphate + L-Serine <-> 2-Aminomalonate semialdehyde + H+ + Nicotinamide adenine dinucleotide phosphate - reduced | cytosol | 1.1.1.276 | WP_030495160.1 | -
Glycerate kinase | ATP + (R)-Glycerate -> D-Glycerate 2-phosphate + ADP + H+ | cytosol | 2.7.1.31 | WP_030497563.1 | -
Phosphoglycerate dehydrogenase | 3-Phospho-D-glycerate + Nicotinamide adenine dinucleotide -> 3-Phosphohydroxypyruvate + H+ + Nicotinamide adenine dinucleotide - reduced | cytosol | 1.1.1.95 | WP_030492485.1 or WP_030492489.1 or WP_036415460.1 | -
Phosphoserine transaminase | 3-Phosphohydroxypyruvate + L-Glutamate -> 2-Oxoglutarate + O-Phospho-L-serine | cytosol | 2.6.1.52 | WP_030497986.1 | -
Phosphoserine phosphatase (L-serine) | H2O + O-Phospho-L-serine -> Phosphate + L-Serine | cytosol | 3.1.3.3 | WP_030492748.1 or WP_030495144.1 | -
Glycine hydroxymethyltransferase, reversible | L-Serine + 5,6,7,8-Tetrahydrofolate <-> Glycine + H2O + 5,10-Methylenetetrahydrofolate | cytosol | 2.1.2.1 | WP_030492527.1 or WP_030492611.1 or WP_030496816.1 | -
Glycine C-acetyltransferase | Acetyl-CoA + Glycine <-> L-2-Amino-3-oxobutanoate + Coenzyme A | cytosol | 2.3.1.37 | WP_030495010.1 or WP_030497257.1 | -
L-serine deaminase | L-Serine -> Ammonium + Pyruvate | cytosol | 4.3.1.19 | WP_030492528.1 or WP_030497201.1 | -
L-threonine dehydrogenase | Nicotinamide adenine dinucleotide + L-Threonine -> L-2-Amino-3-oxobutanoate + H+ + Nicotinamide adenine dinucleotide - reduced | cytosol | 1.1.1.103 | WP_030495011.1 | -